# protein > glycosylation > mannosyl-oligosaccharide alpha-1,2-mannosidase

Organism: Eucalyptus grandis
Source: MapMan bin assignment (MapMan 3, Phytozome 201)

Genes assigned to this bin (1):
- LOC104450686 (mannosyl-oligosaccharide 1,2-alpha-mannosidase MNS1)

Identifier: 29.7.3
Parent bin: protein > glycosylation
